A KEGG organism pathway
Organism: Cronobacter malonaticus LMG 23826 (Prokaryotes > Bacteria > Enterobacteria > Cronobacter)
Derived from the reference map by orthology, which does not show that the pathway is active here.

Genes
  AFK66_007730: DNA polymerase III subunit theta [K02345; EC 2.7.7.7]
  AFK66_015495: DNA polymerase III subunit epsilon [K02342; EC 2.7.7.7]
  dnaE (AFK66_015655): DNA polymerase III subunit alpha [K02337; EC 2.7.7.7]
  AFK66_014425: DNA polymerase III subunit gamma/tau [K02343; EC 2.7.7.7]
  AFK66_011975: DNA polymerase III subunit delta' [K02341; EC 2.7.7.7]
  holA (AFK66_013880): DNA polymerase III subunit delta [K02340; EC 2.7.7.7]
  AFK66_016750: DNA polymerase III subunit psi [K02344; EC 2.7.7.7]
  AFK66_017145: DNA polymerase III subunit chi [K02339; EC 2.7.7.7]
  AFK66_019735: DNA polymerase III subunit beta [K02338; EC 2.7.7.7]
  AFK66_002145: replicative DNA helicase [K02314; EC 5.6.2.3]
  dnaG (AFK66_002995): DNA primase [K02316; EC 2.7.7.101]
  AFK66_002190: single-stranded DNA-binding protein [K03111]
  AFK66_021950: single-stranded DNA-binding protein [K03111]
  AFK66_015500: ribonuclease H [K03469; EC 3.1.26.4]
  rnhB (AFK66_015660): ribonuclease HII [K03470; EC 3.1.26.4]
  AFK66_000130: DNA polymerase I [K02335; EC 2.7.7.7]
  ligB (AFK66_000320): aromatic ring-opening dioxygenase LigB [K01972; EC 6.5.1.2]
  ligA (AFK66_005105): DNA ligase (NAD(+)) LigA [K01972; EC 6.5.1.2]

Name of this pathway: DNA replication - Cronobacter malonaticus LMG 23826
KEGG pathway cmj03030
Class: Genetic Information Processing > Replication and repair

A complex network of interacting proteins and enzymes is required for DNA replication. Generally, DNA replication follows a multistep enzymatic pathway. At the DNA replication fork, a DNA helicase (DnaB or MCM complex) precedes the DNA synthetic machinery and unwinds the duplex parental DNA in cooperation with the SSB or RPA. On the leading strand, replication occurs continuously in a 5 to 3 direction, whereas on the lagging strand, DNA replication occurs discontinuously by synthesis and joining of short Okazaki fragments. In prokaryotes, the leading strand replication apparatus consists of a DNA polymerase (pol III core), a sliding clamp (beta), and a clamp loader (gamma delta complex). The DNA primase (DnaG) is needed to form RNA primers. Normally, during replication of the lagging-strand DNA template, an RNA primer is removed either by an RNase H or by the 5 to 3 exonuclease activity of DNA pol I, and the DNA ligase joins the Okazaki fragments. In eukaryotes, three DNA polymerases (alpha, delta, and epsilon) have been identified. DNA primase forms a permanent complex with DNA polymerase alpha. PCNA and RFC function as a clamp and a clamp loader. FEN 1 and RNase H1 remove the RNA from the Okazaki fragments and DNA ligase I joins the DNA.
